Biotin biosynthesis in Pseudonocardia ammonioxydans

Class: Cofactor biosynthesis. Proteins placed by automatic annotation (unreviewed entries).

Sub-pathway: 7,8-diaminononanoate from 8-amino-7-oxononanoate (SAM route)
Step 1 of 1: adenosylmethionine--8-amino-7-oxononanoate transaminase (EC 2.6.1.62). Genes: bioA (SAMN05216207_1001272, A0A1I4S6H2)
  (8S)-8-amino-7-oxononanoate + S-adenosyl-L-methionine = S-adenosyl-4-methylsulfanyl-2-oxobutanoate + (7R,8S)-7,8-diammoniononanoate [RHEA:16861]

Sub-pathway: biotin from 7,8-diaminononanoate
Step 1 of 2: dethiobiotin synthase (EC 6.3.3.3). Genes: bioD (SAMN05216207_1001274, A0A1I4S765)
  (7R,8S)-7,8-diammoniononanoate + CO2 + ATP = (4R,5S)-dethiobiotin + ADP + phosphate + 3 H(+) [RHEA:15805]
Step 2 of 2: biotin synthase (EC 2.8.1.6). Genes: bioB (SAMN05216207_1001271, A0A1I4S692)
  (4R,5S)-dethiobiotin + (sulfur carrier)-SH + 2 reduced [2Fe-2S]-[ferredoxin] + 2 S-adenosyl-L-methionine = (sulfur carrier)-H + biotin + 2 5'-deoxyadenosine + 2 L-methionine + 2 oxidized [2Fe-2S]-[ferredoxin] [RHEA:22060]
